MapMan bin: Protein biosynthesis > ribosome biogenesis > small ribosomal subunit (SSU) > SSU processome > pre-40S ribosomal subunit nuclear assembly > assembly factor (UTP2/NOP14)
Species: Cucumis sativus L.
Database: MapMan bin assignment (PLAZA 5.0)
Identifier: 17.1.3.2.1.6
Parent bin: Protein biosynthesis > ribosome biogenesis > small ribosomal subunit (SSU) > SSU processome > pre-40S ribosomal subunit nuclear assembly

Genes assigned to this bin (1):
- CsaV3_6G033830
